Organism: Corynebacterium pilosum. Proteins placed by automatic annotation (unreviewed entries).

Sub-pathway: L-tryptophan from chorismate
Step 1 of 5: anthranilate synthase (EC 4.1.3.27). Genes: trpE (NCTC11862_00955, A0A376CL67)
  chorismate + L-glutamine = anthranilate + pyruvate + L-glutamate + H(+) [RHEA:21732]
Step 2 of 5: anthranilate phosphoribosyltransferase (EC 2.4.2.18). Genes: trpD (NCTC11862_00957, A0A376CL13)
  N-(5-phospho-beta-D-ribosyl)anthranilate + diphosphate = 5-phospho-alpha-D-ribose 1-diphosphate + anthranilate [RHEA:11768]
Step 4 of 5: indole-3-glycerol-phosphate synthase (EC 4.1.1.48). Genes: trpC_1 (NCTC11862_00127, A0A376CIC6)
  1-(2-carboxyphenylamino)-1-deoxy-D-ribulose 5-phosphate + H(+) = (1S,2R)-1-C-(indol-3-yl)glycerol 3-phosphate + CO2 + H2O [RHEA:23476]
Step 4 of 5: indole-3-glycerol-phosphate synthase (EC 4.1.1.48); phosphoribosylanthranilate isomerase (EC 5.3.1.24). Genes: trpC_2 (NCTC11862_00958, A0A376CLT5)
  1-(2-carboxyphenylamino)-1-deoxy-D-ribulose 5-phosphate + H(+) = (1S,2R)-1-C-(indol-3-yl)glycerol 3-phosphate + CO2 + H2O [RHEA:23476]
  N-(5-phospho-beta-D-ribosyl)anthranilate = 1-(2-carboxyphenylamino)-1-deoxy-D-ribulose 5-phosphate [RHEA:21540]
Step 5 of 5: tryptophan synthase (EC 4.2.1.20). Genes: trpA (NCTC11862_00960, A0A376CM45), trpB1 (NCTC11862_01572, A0A376CN61), trpB (NCTC11862_00959, A0A376CNE2)
  (1S,2R)-1-C-(indol-3-yl)glycerol 3-phosphate + L-serine = D-glyceraldehyde 3-phosphate + L-tryptophan + H2O [RHEA:10532]

Pathway: L-tryptophan biosynthesis (amino-acid biosynthesis) in Corynebacterium pilosum.
